Organism: Capsicum annuum

Inferred computationally, by protein orthology, from the curated rice pathway; names of forms and residue numbers follow that pathway's proteins.

Steps in order:

1. GA14+O2+alpha-ketoglutarate->GA37+CO2+succinate
Inputs: GA14 + O2 + 2OG
Outputs: GA37 + CO2 + SUCCA
Takes place in: cytosol
Where:
  GA14 = gibberellin A14
  2OG = 2-oxoglutarate(2-)
  GA37 = gibberellin A37
  SUCCA = succinate(2-)
Next: step 2

2. GA37+alpha-ketoglutarate+O2->GA36+succinate+CO2+H2O
Inputs: GA37 + 2OG + O2
Outputs: GA36 + SUCCA + CO2 + H2O
Takes place in: cytosol
Where:
  GA36 = gibberellin A36
Next: step 3

3. GA36+O2+alpha-ketoglutarate->GA4+succinate+CO2
Inputs: GA36 + O2 + 2OG
Outputs: GA4 + SUCCA + CO2
Takes place in: cytosol
Where:
  GA4 = gibberellin A4

These steps make up the pathway: Gibberellin biosynthesis II (early C-3 hydroxylation)
Plant Reactome R-CAN-1119377; GO: gibberellin biosynthetic process (GO:0009686)

Parent pathway: Hormone signaling, transport, and metabolism